# Biosynthesis of type II polyketide products - Streptomyces halobius
KEGG pathway shau01057
Organism: Streptomyces halobius (Prokaryotes > Bacteria > Actinomycetota > Streptomyces)
Projected from a reference pathway through KEGG orthologs, so not all of it need apply to this organism.
Only part of this genome's gene assignments is listed here.
Class: Metabolism > Metabolism of terpenoids and polyketides

## Reactions
- 4-Amino-anhydrotetracycline => Anhydrotetracycline. 4-Amino-anhydrotetracycline + 2 S-Adenosyl-L-methionine <=> Anhydrotetracycline + 2 S-Adenosyl-L-homocysteine (R09191, EC 2.1.1.335). Catalysed by 4-amino-anhydrotetracycline N4-methyltransferase: K9S39_12955.
- Anhydrotetracycline => 5a,11a-Dehydrotetracycline. Anhydrotetracycline + Oxygen + NADPH + H+ <=> 5a,11a-Dehydrotetracycline + NADP+ + H2O (R04060, EC 1.14.13.38). Catalysed by anhydrotetracycline 6-monooxygenase / 5a,11a-dehydrotetracycline 5-monooxygenase: K9S39_12950.
- 5a,11a-Dehydrotetracycline => Tetracycline. Tetracycline + Coenzyme F420 <=> 5a,11a-Dehydrotetracycline + Reduced coenzyme F420 (R05459, EC 1.3.98.4). Catalysed by 5a,11a-dehydrotetracycline reductase: K9S39_12945.
- 5a,11a-Dehydrotetracycline => 5a,11a-Dehydrooxytetracycline. 5a,11a-Dehydrotetracycline + NADPH + H+ + Oxygen <=> 5a,11a-Dehydrooxytetracycline + NADP+ + H2O (R09198, EC 1.14.13.234). Catalysed by anhydrotetracycline 6-monooxygenase / 5a,11a-dehydrotetracycline 5-monooxygenase: K9S39_12950.
- 5a,11a-Dehydrooxytetracycline => Oxytetracycline. Oxytetracycline + Coenzyme F420 <=> 5a,11a-Dehydrooxytetracycline + Reduced coenzyme F420 (R09192, EC 1.3.98.4). Catalysed by 5a,11a-dehydrotetracycline reductase: K9S39_12945.
- Nonaketamide monocyclic intermediate <=> Nonaketamide tricyclic intermediate (R09188). Catalysed by cyclase: K9S39_40590.
- 7,9,12-Decaketide intermediate 3 <=> Deoxynogalonate (R09325). Catalysed by cyclase: K9S39_40590.
- 7,9,12-Decaketide intermediate 6 <=> 12-Deoxyaklanonic acid (R09326). Catalysed by cyclase: K9S39_40590.
- 7,12-Decaketide intermediate 1 <=> Decaketide tricyclic intermediate (R09350). Catalysed by cyclase: K9S39_40590.
